# Aminoacyl-tRNA biosynthesis - Acinetobacter wanghuae
KEGG pathway awg00970
Organism: Acinetobacter wanghuae (Prokaryotes > Bacteria > other Gammaproteobacteria > Acinetobacter)
Projected from a reference pathway through KEGG orthologs, so not all of it need apply to this organism.
Class: Genetic Information Processing > Translation

## Reactions
  L-Tyrosine => L-Tyrosyl-tRNA(Tyr). ATP + L-Tyrosine + tRNA(Tyr) <=> AMP + Diphosphate + L-Tyrosyl-tRNA(Tyr) (R02918, EC 6.1.1.1). Catalysed by tyrosyl-tRNA synthetase: GFH30_13150.
  L-Alanine => L-Alanyl-tRNA. ATP + L-Alanine + tRNA(Ala) <=> AMP + Diphosphate + L-Alanyl-tRNA (R03038, EC 6.1.1.7). Catalysed by alanyl-tRNA synthetase: alaS (GFH30_08260).
  L-Asparaginyl-tRNA(Asn) => L-Aspartyl-tRNA(Asn). L-Asparaginyl-tRNA(Asn) + L-Glutamate + Orthophosphate + ADP <=> L-Aspartyl-tRNA(Asn) + L-Glutamine + ATP + H2O (R04212, EC 6.3.5.6). Catalysed by aspartyl-tRNA(Asn)/glutamyl-tRNA(Gln) amidotransferase subunit A: gatA (GFH30_03475); aspartyl-tRNA(Asn)/glutamyl-tRNA(Gln) amidotransferase subunit B: gatB (GFH30_03470); aspartyl-tRNA(Asn)/glutamyl-tRNA(Gln) amidotransferase subunit C: gatC (GFH30_03480).
  L-Cysteine => L-Cysteinyl-tRNA(Cys). ATP + L-Cysteine + tRNA(Cys) <=> AMP + Diphosphate + L-Cysteinyl-tRNA(Cys) (R03650, EC 6.1.1.16). Catalysed by cysteinyl-tRNA synthetase: GFH30_05525.
  L-Glutamine => Glutaminyl-tRNA. ATP + L-Glutamine + tRNA(Gln) <=> AMP + Diphosphate + Glutaminyl-tRNA (R03652, EC 6.1.1.18). Catalysed by glutaminyl-tRNA synthetase: GFH30_05940.
  Glutaminyl-tRNA => L-Glutamyl-tRNA(Gln). Glutaminyl-tRNA + L-Glutamate + Orthophosphate + ADP <=> L-Glutamyl-tRNA(Gln) + L-Glutamine + ATP + H2O (R03905, EC 6.3.5.7). Catalysed by aspartyl-tRNA(Asn)/glutamyl-tRNA(Gln) amidotransferase subunit A: gatA; aspartyl-tRNA(Asn)/glutamyl-tRNA(Gln) amidotransferase subunit B: gatB; aspartyl-tRNA(Asn)/glutamyl-tRNA(Gln) amidotransferase subunit C: gatC.
  Glycine => Glycyl-tRNA(Gly). ATP + Glycine + tRNA(Gly) <=> AMP + Diphosphate + Glycyl-tRNA(Gly) (R03654, EC 6.1.1.14). Catalysed by glycyl-tRNA synthetase alpha chain: glyQ (GFH30_01640); glycyl-tRNA synthetase beta chain: GFH30_01635.
  L-Histidine => L-Histidyl-tRNA(His). ATP + L-Histidine + tRNA(His) <=> AMP + Diphosphate + L-Histidyl-tRNA(His) (R03655, EC 6.1.1.21). Catalysed by histidyl-tRNA synthetase: hisS (GFH30_02325).
  L-Isoleucine => L-Isoleucyl-tRNA(Ile). ATP + L-Isoleucine + tRNA(Ile) <=> AMP + Diphosphate + L-Isoleucyl-tRNA(Ile) (R03656, EC 6.1.1.5). Catalysed by isoleucyl-tRNA synthetase: ileS (GFH30_00155).
  L-Leucine => L-Leucyl-tRNA. ATP + L-Leucine + tRNA(Leu) <=> AMP + Diphosphate + L-Leucyl-tRNA (R03657, EC 6.1.1.4). Catalysed by leucyl-tRNA synthetase: GFH30_02260.
  L-Lysine => L-Lysyl-tRNA. ATP + L-Lysine + tRNA(Lys) <=> AMP + Diphosphate + L-Lysyl-tRNA (R03658, EC 6.1.1.6). Catalysed by lysyl-tRNA synthetase, class II: lysS (GFH30_03780).
  L-Methionine => L-Methionyl-tRNA. ATP + L-Methionine + tRNA(Met) <=> AMP + Diphosphate + L-Methionyl-tRNA (R03659, EC 6.1.1.10). Catalysed by methionyl-tRNA synthetase: metG (GFH30_09965).
  L-Methionyl-tRNA + 10-Formyltetrahydrofolate <=> Tetrahydrofolate + N-Formylmethionyl-tRNA (R03940, EC 2.1.2.9). Catalysed by methionyl-tRNA formyltransferase: GFH30_13075.
  L-Phenylalanine => L-Phenylalanyl-tRNA(Phe). ATP + L-Phenylalanine + tRNA(Phe) <=> AMP + Diphosphate + L-Phenylalanyl-tRNA(Phe) (R03660, EC 6.1.1.20). Catalysed by phenylalanyl-tRNA synthetase alpha chain: pheS (GFH30_02595); phenylalanyl-tRNA synthetase beta chain: pheT (GFH30_02600).
  L-Proline => L-Prolyl-tRNA(Pro). ATP + L-Proline + tRNA(Pro) <=> AMP + Diphosphate + L-Prolyl-tRNA(Pro) (R03661, EC 6.1.1.15). Catalysed by prolyl-tRNA synthetase: GFH30_09915.
  L-Serine => L-Seryl-tRNA(Ser). ATP + L-Serine + tRNA(Ser) <=> AMP + Diphosphate + L-Seryl-tRNA(Ser) (R03662, EC 6.1.1.11). Catalysed by seryl-tRNA synthetase: serS (GFH30_09625).
  L-Threonine => L-Threonyl-tRNA(Thr). ATP + L-Threonine + tRNA(Thr) <=> AMP + Diphosphate + L-Threonyl-tRNA(Thr) (R03663, EC 6.1.1.3). Catalysed by threonyl-tRNA synthetase: thrS (GFH30_02535).
  L-Tryptophan => L-Tryptophanyl-tRNA(Trp). ATP + L-Tryptophan + tRNA(Trp) <=> AMP + Diphosphate + L-Tryptophanyl-tRNA(Trp) (R03664, EC 6.1.1.2). Catalysed by tryptophanyl-tRNA synthetase: trpS (GFH30_03785).
  L-Valine => L-Valyl-tRNA(Val). ATP + L-Valine + tRNA(Val) <=> AMP + Diphosphate + L-Valyl-tRNA(Val) (R03665, EC 6.1.1.9). Catalysed by valyl-tRNA synthetase: GFH30_03630.
  L-Aspartate => L-Aspartyl-tRNA(Asp). tRNA(Asp) + L-Aspartate + ATP <=> L-Aspartyl-tRNA(Asp) + Diphosphate + AMP (R05577, EC 6.1.1.12). Catalysed by aspartyl-tRNA synthetase: aspS (GFH30_02460).
  L-Glutamate => L-Glutamyl-tRNA(Glu). tRNA(Glu) + L-Glutamate + ATP <=> L-Glutamyl-tRNA(Glu) + Diphosphate + AMP (R05578, EC 6.1.1.17). Catalysed by glutamyl-tRNA synthetase: GFH30_11880.
  L-Serine => L-Seryl-tRNA(Sec). ATP + L-Serine + tRNA(Sec) <=> AMP + Diphosphate + L-Seryl-tRNA(Sec) (R08218, EC 6.1.1.11). Catalysed by seryl-tRNA synthetase: serS.

## Other genes on the map
  GFH30_10555: tRNA-Ala [K14218]
  GFH30_10970: tRNA-Ala [K14218]
  GFH30_12390: tRNA-Ala [K14218]
  GFH30_13130: tRNA-Ala [K14218]
  GFH30_02710: tRNA-Ala [K14218]
  GFH30_06980: tRNA-Ala [K14218]
  GFH30_00110: tRNA-Ala [K14218]
  GFH30_10590: tRNA-Arg [K14219]
  GFH30_08605: tRNA-Arg [K14219]
  GFH30_11100: tRNA-Arg [K14219]
  GFH30_11105: tRNA-Arg [K14219]
  GFH30_11110: tRNA-Arg [K14219]
  GFH30_03540: tRNA-Arg [K14219]
  GFH30_04535: tRNA-Asn [K14220]
  GFH30_08680: tRNA-Asn [K14220]
  GFH30_04530: tRNA-Asn [K14220]
  GFH30_04540: tRNA-Asn [K14220]
  GFH30_04545: tRNA-Asn [K14220]
  GFH30_09820: tRNA-Asp [K14221]
  GFH30_09810: tRNA-Asp [K14221]
  GFH30_09830: tRNA-Asp [K14221]
  GFH30_09835: tRNA-Asp [K14221]
  GFH30_03970: tRNA-Cys [K14222]
  GFH30_09480: tRNA-Gln [K14223]
  GFH30_09495: tRNA-Gln [K14223]
  GFH30_09485: tRNA-Gln [K14223]
  GFH30_09490: tRNA-Gln [K14223]
  GFH30_04360: tRNA-Glu [K14224]
  GFH30_04370: tRNA-Glu [K14224]
  GFH30_04365: tRNA-Glu [K14224]
  GFH30_04380: tRNA-Glu [K14224]
  GFH30_11885: tRNA-Glu [K14224]
  GFH30_05520: tRNA-Gly [K14225]
  GFH30_01280: tRNA-Gly [K14225]
  GFH30_12730: tRNA-Gly [K14225]
  GFH30_12725: tRNA-Gly [K14225]
  GFH30_10585: tRNA-His [K14226]
  GFH30_00105: tRNA-Ile [K14227]
  GFH30_13135: tRNA-Ile [K14227]
  GFH30_06985: tRNA-Ile [K14227]
  GFH30_10975: tRNA-Ile [K14227]
  GFH30_02705: tRNA-Ile [K14227]
  GFH30_10560: tRNA-Ile [K14227]
  GFH30_12395: tRNA-Ile [K14227]
  GFH30_03965: tRNA-Leu [K14228]
  GFH30_05295: tRNA-Leu [K14228]
  GFH30_12000: tRNA-Leu [K14228]
  GFH30_05265: tRNA-Leu [K14228]
  GFH30_09335: tRNA-Leu [K14228]
  GFH30_05285: tRNA-Leu [K14228]
  GFH30_10725: tRNA-Leu [K14228]
  GFH30_05255: tRNA-Leu [K14228]
  GFH30_01665: tRNA-Lys [K14229]
  GFH30_01670: tRNA-Lys [K14229]
  GFH30_01675: tRNA-Lys [K14229]
  GFH30_01680: tRNA-Lys [K14229]
  GFH30_03825: tRNA-Met [K14230]
  GFH30_11995: tRNA-Met [K14230]
  GFH30_11985: tRNA-Met [K14230]
  GFH30_08055: tRNA-Ile [K14230]
  GFH30_11980: tRNA-Met [K14230]
  GFH30_11990: tRNA-Met [K14230]
  GFH30_09410: tRNA-Met [K14230]
  GFH30_01105: tRNA-Phe [K14231]
  GFH30_01110: tRNA-Phe [K14231]
  GFH30_10580: tRNA-Pro [K14232]
  GFH30_10595: tRNA-Pro [K14232]
  GFH30_11115: tRNA-Ser [K14233]
  GFH30_04420: tRNA-Ser [K14233]
  GFH30_09245: tRNA-Ser [K14233]
  GFH30_09240: tRNA-Ser [K14233]
  GFH30_01020: tRNA-Ser [K14233]
  GFH30_01285: tRNA-Thr [K14234]
  GFH30_00860: tRNA-Thr [K14234]
  GFH30_01270: tRNA-Thr [K14234]
  GFH30_05260: tRNA-Trp [K14235]
  GFH30_06360: tRNA-Trp [K14235]
  GFH30_05290: tRNA-Trp [K14235]
  GFH30_01275: tRNA-Tyr [K14236]
  GFH30_09825: tRNA-Val [K14237]
  GFH30_09840: tRNA-Val [K14237]
  GFH30_04930: tRNA-Val [K14237]
  GFH30_09815: tRNA-Val [K14237]
  GFH30_09805: tRNA-Val [K14237]
